One subsystem of Gut microbiome atlas model msp_1023, a genome-scale metabolic model of unclassified Candidatus Gastranaerophilales (metagenomic species pangenome msp_1023): 11 reactions.
The model file names no subsystems; reactions are grouped by the subsystem or pathway that their identifiers have in BiGG, VMH, KEGG or MetaCyc, so a group may be only a fragment of its pathway.

reaction | equation | compartment | EC | gene rule | PMID
ATP:D-ribose 5-phosphotransferase | ATP + D-Ribose → ADP + ribose-5-phosphate | cytosol | 2.7.1.15 | - | -
ATP:D-ribose-5-phosphate pyrophosphotransferase | ATP + ribose-5-phosphate → AMP + PRPP | cytosol | 2.7.6.1 | - | -
D-Ribose-5-phosphate ketol-isomerase | ribose-5-phosphate ⇌ D-Ribulose5-phosphate | cytosol | 5.3.1.6 | - | -
D-Ribulose-5-phosphate 3-epimerase | D-Ribulose5-phosphate ⇌ D-Xylulose5-phosphate | cytosol | 5.1.3.1 | - | -
D-Ribose 1,5-phosphomutase | Ribose 1-phosphate ⇌ ribose-5-phosphate | cytosol | 5.4.2.2, 5.4.2.7 | - | -
ATP:2-dehydro-3-deoxy-D-gluconate 6-phosphotransferase | ATP + 2-keto-3-deoxygluconate → ADP + 2-Keto-3-deoxy-6-phosphogluconate | cytosol | 2.7.1.45 | - | -
2-dehydro-3-deoxy-D-gluconate-6-phosphate | 2-Keto-3-deoxy-6-phosphogluconate ⇌ Pyruvate + Glyceraldehyde3-phosphate | cytosol | 4.1.2.14 | - | -
2-Deoxy-D-ribose-5-phosphate acetaldehyde-lyase | deoxyribose-5-phosphate ⇌ Acetaldehyde + Glyceraldehyde3-phosphate | cytosol | 4.1.2.4 | - | -
Sedoheptulose-7-phosphate:D-glyceraldehyde-3-phosphate | Glyceraldehyde3-phosphate + Sedoheptulose7-phosphate → ribose-5-phosphate + D-Xylulose5-phosphate | cytosol | 2.2.1.1 | - | -
2-Deoxy-D-ribose 1-phosphate 1,5-phosphomutase | deoxyribose-1-phosphate ⇌ deoxyribose-5-phosphate | cytosol | 5.4.2.7 | - | -
Deoxyribokinase | ADP + deoxyribose-5-phosphate ⇌ ATP + Thyminose | cytosol | 2.7.1.15 | - | -

Subsystem: Pentose phosphate pathway